# Pag.A01G002698.1.v3.1
Organism: Populus alba x Populus glandulosa

Ligands in cell-cell communication lists:
- Pag.A09G000078.1.v3.1: listed by PlantPhoneDB; from orthologs
- Pag.A18G000111.1.v3.1: listed by PlantPhoneDB; from orthologs
- Pag.A19G000757.1.v3.1: listed by PlantPhoneDB; from orthologs
- Pag.A19G000757.2.v3.1: listed by PlantPhoneDB; from orthologs
- Pag.B03G000617.1.v3.1: listed by PlantPhoneDB; from orthologs
- Pag.B09G000054.1.v3.1: listed by PlantPhoneDB; from orthologs
- Pag.B15G001234.5.v3.1: listed by PlantPhoneDB; from orthologs
- Pag.B19G000854.1.v3.1: listed by PlantPhoneDB; from orthologs
- Pag.B19G000854.2.v3.1: listed by PlantPhoneDB; from orthologs